Carbon fixation pathways in prokaryotes - Niallia sp. Man26
KEGG pathway nil00720
Organism: Niallia sp. Man26 (Prokaryotes > Bacteria > Bacilli > Niallia)
The steps and any description are KEGG's general ones. This genome's genes are matched to them by orthology.
Only part of this genome's gene assignments is listed here.
Class: Metabolism > Energy metabolism

[Reductive citrate cycle (Arnon-Buchanan cycle) (module M00173, partly present)]
(1) Acetyl-CoA => Pyruvate. Reaction R01196 or R10866.
(2) Pyruvate => Phosphoenolpyruvate. Reaction R00199 or R00206.
(3) Phosphoenolpyruvate => Oxaloacetate. Orthophosphate + Oxaloacetate <=> H2O + Phosphoenolpyruvate + CO2 (R00345, EC 4.1.1.31). Catalysed by phosphoenolpyruvate carboxylase: ppc (L8T27_010645).
(4) Oxaloacetate => (S)-Malate. (S)-Malate + NAD+ <=> Oxaloacetate + NADH + H+ (R00342, EC 1.1.1.37). Catalysed by malate dehydrogenase: mdh (L8T27_014710).
(5) (S)-Malate <=> Fumarate. (S)-Malate <=> Fumarate + H2O (R01082, EC 4.2.1.2). Catalysed by fumarate hydratase, class II: fumC (L8T27_011255).
(6) Fumarate <=> Succinate. Quinone + Succinate <=> Hydroquinone + Fumarate (R02164, EC 1.3.5.1). Catalysed by succinate dehydrogenase flavoprotein subunit: sdhA (L8T27_014515); succinate dehydrogenase iron-sulfur subunit: sdhB (L8T27_014510).
(7) Succinate => Succinyl-CoA. ATP + Succinate + CoA <=> ADP + Orthophosphate + Succinyl-CoA (R00405, EC 6.2.1.5). Catalysed by succinyl-CoA synthetase alpha subunit: sucD (L8T27_007045); succinyl-CoA synthetase beta subunit: sucC (L8T27_007040).
(8) Succinyl-CoA => 2-Oxoglutarate. Reaction R01197.
(9) 2-Oxoglutarate => Isocitrate. Isocitrate + NADP+ <=> 2-Oxoglutarate + CO2 + NADPH + H+ (R00267, EC 1.1.1.42). Catalysed by isocitrate dehydrogenase: icd (L8T27_014715).
(10) Isocitrate => cis-Aconitate. Isocitrate <=> cis-Aconitate + H2O (R01900, EC 4.2.1.3). Catalysed by aconitate hydratase A / 2-methylisocitrate dehydratase: acnA (L8T27_009000).
(11) cis-Aconitate => Citrate. Citrate <=> cis-Aconitate + H2O (R01325, EC 4.2.1.3). Catalysed by aconitate hydratase A / 2-methylisocitrate dehydratase: acnA.
(12) Citrate => (3S)-Citryl-CoA. Reaction R01322.
(13) (3S)-Citryl-CoA => Oxaloacetate + Acetyl-CoA. Reaction R00354.

[Further reactions]
- Acetyl-CoA => Malonyl-CoA. ATP + Acetyl-CoA + HCO3- <=> ADP + Orthophosphate + Malonyl-CoA (R00742, EC 6.4.1.2). Catalysed by acetyl-CoA carboxylase, biotin carboxylase subunit: accC (L8T27_013080); acetyl-CoA carboxylase carboxyl transferase subunit alpha: accA (L8T27_014760); acetyl-CoA carboxylase carboxyl transferase subunit beta: accD (L8T27_014765); acetyl-CoA carboxylase biotin carboxyl carrier protein: accB (L8T27_013085).
- Acetyl-CoA <=> Acetyl phosphate. Acetyl-CoA + Orthophosphate <=> CoA + Acetyl phosphate (R00230, EC 2.3.1.8). Catalysed by phosphate acetyltransferase: pta (L8T27_018425).

[Modules complete in this genome]
- Phosphate acetyltransferase-acetate kinase pathway, acetyl-CoA => acetate (M00579)
